# Glyoxylate and dicarboxylate metabolism - Halopiger xanaduensis
KEGG pathway hxa00630
Organism: Halopiger xanaduensis (Prokaryotes > Archaea > Methanobacteriota > Halopiger)
Derived from the reference map by orthology, which does not show that the pathway is active here.
Class: Metabolism > Carbohydrate metabolism

[Propanoyl-CoA metabolism, propanoyl-CoA => succinyl-CoA (module M00741, complete in this genome)]
1) Propanoyl-CoA => (S)-Methylmalonyl-CoA. ATP + Propanoyl-CoA + HCO3- <=> ADP + Orthophosphate + (S)-Methylmalonyl-CoA (R01859, EC 6.4.1.3). Catalysed by acetyl-CoA/propionyl-CoA/long-chain acyl-CoA carboxylase, biotin carboxylase, biotin carboxyl carrier protein: Halxa_2696; acetyl-CoA/propionyl-CoA carboxylase carboxyl transferase subunit: Halxa_2693; acetyl-CoA/propionyl-CoA carboxylase, PccX subunit: Halxa_2694.
2) (S)-Methylmalonyl-CoA => (R)-Methylmalonyl-CoA. (R)-Methylmalonyl-CoA <=> (S)-Methylmalonyl-CoA (R02765, EC 5.1.99.1). Catalysed by methylmalonyl-CoA/ethylmalonyl-CoA epimerase: Halxa_4230.
3) (R)-Methylmalonyl-CoA <=> Succinyl-CoA (R00833, EC 5.4.99.2). Catalysed by methylmalonyl-CoA mutase, N-terminal domain: Halxa_2180, Halxa_4227; methylmalonyl-CoA mutase, C-terminal domain: Halxa_3677.

[Methylaspartate cycle (module M00740, partly present)]
1) Oxaloacetate + Acetyl-CoA <=> Citrate. Citrate + CoA <=> Acetyl-CoA + H2O + Oxaloacetate (R00351, EC 2.3.3.5). Catalysed by 2-methylcitrate synthase: Halxa_1974.
2) Citrate <=> cis-Aconitate. Citrate <=> cis-Aconitate + H2O (R01325, EC 4.2.1.3). Catalysed by aconitate hydratase A / 2-methylisocitrate dehydratase: Halxa_3558.
3) cis-Aconitate <=> Isocitrate. Isocitrate <=> cis-Aconitate + H2O (R01900, EC 4.2.1.3). Catalysed by aconitate hydratase A / 2-methylisocitrate dehydratase: Halxa_3558.
4) Isocitrate => Oxalosuccinate. Isocitrate + NADP+ <=> Oxalosuccinate + NADPH + H+ (R01899, EC 1.1.1.42). Catalysed by isocitrate dehydrogenase: Halxa_1851.
5) Oxalosuccinate => 2-Oxoglutarate. Oxalosuccinate <=> 2-Oxoglutarate + CO2 (R00268, EC 1.1.1.42). Catalysed by isocitrate dehydrogenase: Halxa_1851.
6) 2-Oxoglutarate => L-Glutamate. L-Glutamate + NADP+ + H2O <=> 2-Oxoglutarate + Ammonia + NADPH + H+ (R00248, EC 1.4.1.3). Catalysed by glutamate dehydrogenase (NAD(P)+): Halxa_2075, Halxa_2659, Halxa_2662.
7) L-Glutamate => L-threo-3-Methylaspartate. L-threo-3-Methylaspartate <=> L-Glutamate (R00262, EC 5.4.99.1). Catalysed by methylaspartate mutase sigma subunit: Halxa_3155; methylaspartate mutase epsilon subunit: Halxa_3156.
8) L-threo-3-Methylaspartate => Mesaconate. L-threo-3-Methylaspartate <=> Mesaconate + Ammonia (R03696, EC 4.3.1.2). Catalysed by methylaspartate ammonia-lyase: Halxa_3157.
9) Mesaconate => 2-Methylfumaryl-CoA. Succinyl-CoA + Mesaconate <=> Succinate + 2-Methylfumaryl-CoA (R10904, EC 2.8.3.26). Catalysed by succinyl-CoA:mesaconate CoA transferase: Halxa_3154.
10) 2-Methylfumaryl-CoA => L-erythro-3-Methylmalyl-CoA. L-erythro-3-Methylmalyl-CoA <=> 2-Methylfumaryl-CoA + H2O (R05076, EC 4.2.1.148). Catalysed by 2-methylfumaryl-CoA hydratase: Halxa_3158.
11) L-erythro-3-Methylmalyl-CoA => Glyoxylate. Propanoyl-CoA + Glyoxylate <=> L-erythro-3-Methylmalyl-CoA (R00934, EC 4.1.3.24). Catalysed by beta-methylmalyl-CoA/(S)-malyl-CoA lyase: Halxa_3159.
12) Glyoxylate + Acetyl-CoA <=> L-Malyl-CoA. Reaction R00473. No gene is listed for this step.
13) L-Malyl-CoA => (S)-Malate. Reaction R10612. No gene is listed for this step.
14) (S)-Malate <=> Oxaloacetate. (S)-Malate + NAD+ <=> Oxaloacetate + NADH + H+ (R00342, EC 1.1.1.37). Catalysed by malate dehydrogenase: Halxa_1475.

[Further reactions]
- Acetyl-CoA => Acetoacetyl-CoA. 2 Acetyl-CoA <=> CoA + Acetoacetyl-CoA (R00238, EC 2.3.1.9). Catalysed by acetyl-CoA C-acetyltransferase: Halxa_3029, Halxa_3137, Halxa_3951.
- (R)-3-Hydroxybutanoyl-CoA => Crotonoyl-CoA. (R)-3-Hydroxybutanoyl-CoA <=> Crotonoyl-CoA + H2O (R03027, EC 4.2.1.55). Catalysed by 3-hydroxybutyryl-CoA dehydratase: Halxa_2765.
- (2S)-Ethylmalonyl-CoA <=> (2R)-Ethylmalonyl-CoA (R09979, EC 5.1.99.1). Catalysed by methylmalonyl-CoA/ethylmalonyl-CoA epimerase: Halxa_4230.
- 2-Phosphoglycolate => Glycolate. 2-Phosphoglycolate + H2O <=> Glycolate + Orthophosphate (R01334, EC 3.1.3.18). Catalysed by phosphoglycolate phosphatase: Halxa_0792, Halxa_2128; phosphoglycolate phosphatase: Halxa_2295.
- Hydrogen peroxide => Oxygen. 2 Hydrogen peroxide <=> Oxygen + 2 H2O (R00009, EC 1.11.1.6). Catalysed by catalase: Halxa_2978.
- Glyoxylate + L-Glutamate => 2-Oxoglutarate + Glycine. Glycine + 2-Oxoglutarate <=> Glyoxylate + L-Glutamate (R00372, EC 2.6.1.44). Catalysed by alanine-glyoxylate transaminase / serine-glyoxylate transaminase / serine-pyruvate transaminase: Halxa_3380.
- Glyoxylate => Glycine. L-Alanine + Glyoxylate <=> Pyruvate + Glycine (R00369, EC 2.6.1.44). Catalysed by alanine-glyoxylate transaminase / serine-glyoxylate transaminase / serine-pyruvate transaminase: Halxa_3380.
- Glycine => L-Serine. 5,10-Methylenetetrahydrofolate + Glycine + H2O <=> Tetrahydrofolate + L-Serine (R00945, EC 2.1.2.1). Catalysed by glycine hydroxymethyltransferase: Halxa_1395, Halxa_3127.
- L-Serine + Glyoxylate <=> Hydroxypyruvate + Glycine (R00588, EC 2.6.1.45). Catalysed by alanine-glyoxylate transaminase / serine-glyoxylate transaminase / serine-pyruvate transaminase: Halxa_3380.
- Glycine => Ammonia. Glycine + Tetrahydrofolate + NAD+ <=> 5,10-Methylenetetrahydrofolate + Ammonia + CO2 + NADH + H+ (R01221, EC 1.4.1.27). Catalysed by glycine cleavage system P protein (glycine dehydrogenase) subunit 1: Halxa_0776; glycine cleavage system P protein (glycine dehydrogenase) subunit 2: Halxa_0777; dihydrolipoyl dehydrogenase: Halxa_1118; glycine cleavage system T protein (aminomethyltransferase): Halxa_0800, Halxa_3482; glycine cleavage system H protein: Halxa_0801.
- Formate <=> CO2. Formate + NAD+ <=> H+ + CO2 + NADH (R00519, EC 1.17.1.9). Catalysed by formate dehydrogenase major subunit: Halxa_2799, Halxa_3736, Halxa_3754; formate dehydrogenase iron-sulfur subunit: Halxa_3735, Halxa_3755.
- D-Ribulose 1,5-bisphosphate => D-Ribulose 1-phosphate. D-Ribulose 1,5-bisphosphate + H2O <=> D-Ribulose 1-phosphate + Orthophosphate (R13090, EC 3.1.3.109). Catalysed by ribulose-1,5-bisphosphate 5-phosphatase: Halxa_2271.
- D-Ribulose 1-phosphate <=> Glycerone phosphate + Glycolaldehyde (R12696, EC 4.1.2.-). Catalysed by ribulose 1-phosphate aldolase: Halxa_2272.
- L-Glutamate => L-Glutamine. ATP + L-Glutamate + Ammonia <=> ADP + Orthophosphate + L-Glutamine (R00253, EC 6.3.1.2). Catalysed by glutamine synthetase: Halxa_2030, Halxa_2966.
- L-Glutamine + 2-Oxoglutarate => L-Glutamate. 2 L-Glutamate + 2 Oxidized ferredoxin <=> L-Glutamine + 2-Oxoglutarate + 2 Reduced ferredoxin + 2 H+ (R00021, EC 1.4.7.1). Catalysed by glutamate synthase (ferredoxin): Halxa_3804.
- Hydroxypyruvate <=> 2-Hydroxy-3-oxopropanoate (R01394, EC 5.3.1.22). Catalysed by hydroxypyruvate isomerase: Halxa_0451.
- D-Glycerate => 2-Phospho-D-glycerate. D-Glycerate + ATP <=> 2-Phospho-D-glycerate + ADP (R08572, EC 2.7.1.165). Catalysed by glycerate 2-kinase: Halxa_2174.
- Acetate => Acetyl-CoA. ATP + Acetate + CoA <=> AMP + Diphosphate + Acetyl-CoA (R00235, EC 6.2.1.1). Catalysed by acetyl-CoA synthetase: Halxa_2526, Halxa_2528, Halxa_3850, Halxa_3885.
- N-Formylderivatives => Formate. Formamide + H2O <=> Formate + Ammonia (R00524, EC 3.5.1.49). Catalysed by formamidase: Halxa_1579.
- N-Formylderivatives => Formate. 10-Formyltetrahydrofolate + H2O <=> Formate + Tetrahydrofolate (R00944, EC 3.5.1.10). Catalysed by formyltetrahydrofolate deformylase: Halxa_1701.
- Ethylene glycol <=> Glycolaldehyde. Ethylene glycol + NAD+ <=> Glycolaldehyde + NADH + H+ (R01781, EC 1.1.1.-). Catalysed by glycolaldehyde reductase: Halxa_0125.

[Modules complete in this genome]
- Propanoyl-CoA metabolism, propanoyl-CoA => succinyl-CoA (M00741)
- Glycine cleavage system (M00621)
- Pentose bisphosphate pathway (nucleoside degradation), archaea, nucleoside/NMP => 3-PGA/glycerone phosphate (M00968)
